# Protein degradation > peptide tagging > Ubiquitin (UBQ)-anchor addition (ubiquitylation) > UBQ ubiquitin-fold protein

Organism: Ostreococcus lucimarinus
Source: MapMan bin assignment (Mercator4 X4, Ensembl Plants 39)

Genes assigned to this bin (1):
- OSTLU_26775 (predicted protein)

Identifier: 19.4.1.1
Parent bin: Protein degradation > peptide tagging > Ubiquitin (UBQ)-anchor addition (ubiquitylation)
